Asparagine biosynthesis in Halobaculum magnesiiphilum NBRC 109044

Genome GCF_019823105.1 (Euryarchaeota); 1 of 2 orthologous groups present.

- AsnB, Asparagine synthetase B (glutamine-hydrolyzing) (COG0367; EC 6.3.5.4): K6T50_RS01085 (WP_222607613.1, 373 aa), K6T50_RS03550 (WP_222608044.1, 540 aa)
Not found in this genome: AsnA (COG2502)
